Polyketide sugar unit biosynthesis in Oryzias latipes
Subsystem of Path2Models BMID000000140257, a genome-scale metabolic model of Oryzias latipes. It holds 1 reaction and 1 gene.
The model assigns no subsystems; reactions are grouped by the KEGG pathway of their KEGG reaction, so a group may be only a fragment of its pathway. Arrows are two-way because the pipeline did not curate directions.

1. dTDPglucose 4,6-hydro-lyase (MNXR5009_i), EC 4.2.1.46
   H2O + dTDP-4-dehydro-6-deoxy-alpha-D-glucose <-> dTDP-alpha-D-glucose  (intracellular)
   Genes: tgds